Chromatin organisation > post-translational histone modification > histone acetylation > NuA4 histone acetyltransferase complex > Piccolo module
Oryza sativa Japonica Group, MapMan bin assignment (MapMan store resource 541)

Identifier: 12.3.2.1.1
Parent bin: Chromatin organisation > post-translational histone modification > histone acetylation > NuA4 histone acetyltransferase complex
Child terms with annotated genes: Chromatin organisation > post-translational histone modification > histone acetylation > NuA4 histone acetyltransferase complex > Piccolo module > component EPL1 (2); Chromatin organisation > post-translational histone modification > histone acetylation > NuA4 histone acetyltransferase complex > Piccolo module > component EAF6 (2); Chromatin organisation > post-translational histone modification > histone acetylation > NuA4 histone acetyltransferase complex > Piccolo module > acetyltransferase component HAM (1); Chromatin organisation > post-translational histone modification > histone acetylation > NuA4 histone acetyltransferase complex > Piccolo module > methylation reader component ING1 (2)

Chromatin organisation > post-translational histone modification > histone acetylation > NuA4 histone acetyltransferase complex > Piccolo module > component EPL1 (2):
LOC4345317 LOC4346622

Chromatin organisation > post-translational histone modification > histone acetylation > NuA4 histone acetyltransferase complex > Piccolo module > component EAF6 (2):
LOC4324287, LOC4352029

Chromatin organisation > post-translational histone modification > histone acetylation > NuA4 histone acetyltransferase complex > Piccolo module > acetyltransferase component HAM (1):
LOC4343971

Chromatin organisation > post-translational histone modification > histone acetylation > NuA4 histone acetyltransferase complex > Piccolo module > methylation reader component ING1 (2):
LOC4331591 LOC4334105
